Valine, leucine and isoleucine biosynthesis - Streptomyces solicamelliae
KEGG pathway ssoc00290
Organism: Streptomyces solicamelliae (Prokaryotes > Bacteria > Actinomycetota > Streptomyces)
Derived from the reference map by orthology, which does not show that the pathway is active here.
Class: Metabolism > Amino acid metabolism

Valine/isoleucine biosynthesis, pyruvate => valine / 2-oxobutanoate => isoleucine (module M00019, complete in this genome):
Step 1: Pyruvate => (S)-2-Acetolactate. (S)-2-Acetolactate + CO2 <=> 2 Pyruvate (R00226, EC 2.2.1.6). Catalysed by acetolactate synthase I/II/III large subunit: ABZO31_11500, ABZO31_23825; acetolactate synthase I/III small subunit: ilvN (ABZO31_23830).
Step 2: (S)-2-Acetolactate <=> 3-Hydroxy-3-methyl-2-oxobutanoic acid (R05071, EC 1.1.1.86). Catalysed by ketol-acid reductoisomerase: ilvC (ABZO31_23835).
Step 3: 3-Hydroxy-3-methyl-2-oxobutanoic acid <=> (R)-2,3-Dihydroxy-3-methylbutanoate. (R)-2,3-Dihydroxy-3-methylbutanoate + NADP+ <=> 3-Hydroxy-3-methyl-2-oxobutanoic acid + NADPH + H+ (R04440, EC 1.1.1.86). Catalysed by ketol-acid reductoisomerase: ilvC.
  Alternative to steps 2-3: (S)-2-Acetolactate => (R)-2,3-Dihydroxy-3-methylbutanoate. (R)-2,3-Dihydroxy-3-methylbutanoate + NADP+ <=> (S)-2-Acetolactate + NADPH + H+ (R04439, EC 1.1.1.86). Catalysed by ketol-acid reductoisomerase: ilvC.
Step 4: (R)-2,3-Dihydroxy-3-methylbutanoate => 3-Methyl-2-oxobutanoic acid. (R)-2,3-Dihydroxy-3-methylbutanoate <=> 3-Methyl-2-oxobutanoic acid + H2O (R04441, EC 4.2.1.9). Catalysed by dihydroxy-acid dehydratase: ilvD (ABZO31_18735).
Step 5: 3-Methyl-2-oxobutanoic acid => L-Valine. L-Valine + 2-Oxoglutarate <=> 3-Methyl-2-oxobutanoic acid + L-Glutamate (R01214, EC 2.6.1.42). Catalysed by branched-chain amino acid aminotransferase: ABZO31_03495, ABZO31_05220, ABZO31_23910.
Step 6: New starting compound: 2-Oxobutanoate => (S)-2-Aceto-2-hydroxybutanoate. Pyruvate + 2-Oxobutanoate <=> (S)-2-Aceto-2-hydroxybutanoate + CO2 (R08648, EC 2.2.1.6). Catalysed by acetolactate synthase I/II/III large subunit: ABZO31_11500, ABZO31_23825; acetolactate synthase I/III small subunit: ilvN.
Step 7: (S)-2-Aceto-2-hydroxybutanoate <=> (R)-3-Hydroxy-3-methyl-2-oxopentanoate (R05069, EC 1.1.1.86). Catalysed by ketol-acid reductoisomerase: ilvC.
Step 8: (R)-3-Hydroxy-3-methyl-2-oxopentanoate <=> (R)-2,3-Dihydroxy-3-methylpentanoate. (R)-2,3-Dihydroxy-3-methylpentanoate + NADP+ <=> (R)-3-Hydroxy-3-methyl-2-oxopentanoate + NADPH + H+ (R05068, EC 1.1.1.86). Catalysed by ketol-acid reductoisomerase: ilvC.
Step 9: (R)-2,3-Dihydroxy-3-methylpentanoate => (S)-3-Methyl-2-oxopentanoic acid. (R)-2,3-Dihydroxy-3-methylpentanoate <=> (S)-3-Methyl-2-oxopentanoic acid + H2O (R05070, EC 4.2.1.9). Catalysed by dihydroxy-acid dehydratase: ilvD.
Step 10: (S)-3-Methyl-2-oxopentanoic acid => L-Isoleucine. L-Isoleucine + 2-Oxoglutarate <=> (S)-3-Methyl-2-oxopentanoic acid + L-Glutamate (R02199, EC 2.6.1.42). Catalysed by branched-chain amino acid aminotransferase: ABZO31_03495, ABZO31_05220, ABZO31_23910.

Leucine biosynthesis, 2-oxoisovalerate => 2-oxoisocaproate (module M00432, complete in this genome):
Step 1: 3-Methyl-2-oxobutanoic acid + Acetyl-CoA => alpha-Isopropylmalate. alpha-Isopropylmalate + CoA <=> Acetyl-CoA + 3-Methyl-2-oxobutanoic acid + H2O (R01213, EC 2.3.3.13). Catalysed by 2-isopropylmalate synthase: leuA (ABZO31_10355), cimA (ABZO31_23950).
Step 2: alpha-Isopropylmalate <=> (2R,3S)-3-Isopropylmalate. alpha-Isopropylmalate <=> 2-Isopropylmaleate + H2O (R03968, EC 4.2.1.33). Catalysed by 3-isopropylmalate/(R)-2-methylmalate dehydratase large subunit: leuC (ABZO31_24100); 3-isopropylmalate/(R)-2-methylmalate dehydratase small subunit: leuD (ABZO31_24105). Then: (2R,3S)-3-Isopropylmalate <=> 2-Isopropylmaleate + H2O (R04001, EC 4.2.1.33). Catalysed by 3-isopropylmalate/(R)-2-methylmalate dehydratase large subunit: leuC; 3-isopropylmalate/(R)-2-methylmalate dehydratase small subunit: leuD.
Step 3: (2R,3S)-3-Isopropylmalate => 4-Methyl-2-oxopentanoate. (2R,3S)-3-Isopropylmalate + NAD+ <=> (2S)-2-Isopropyl-3-oxosuccinate + NADH + H+ (R04426, EC 1.1.1.85). Catalysed by 3-isopropylmalate dehydrogenase: ABZO31_23905. Then: 4-Methyl-2-oxopentanoate + CO2 <=> (2S)-2-Isopropyl-3-oxosuccinate (R01652). Non-enzymatic.

Isoleucine biosynthesis, pyruvate => 2-oxobutanoate (module M00535, partly present):
Step 1: Pyruvate => (R)-2-Methylmalate. Reaction R07399. No gene is listed for this step.
Step 2: (R)-2-Methylmalate => 2-Methylmaleate. (R)-2-Methylmalate <=> 2-Methylmaleate + H2O (R03896, EC 4.2.1.35). Catalysed by 3-isopropylmalate/(R)-2-methylmalate dehydratase large subunit: leuC; 3-isopropylmalate/(R)-2-methylmalate dehydratase small subunit: leuD.
Step 3: 2-Methylmaleate => D-erythro-3-Methylmalate. 2-Methylmaleate + H2O <=> D-erythro-3-Methylmalate (R03898, EC 4.2.1.35). Catalysed by 3-isopropylmalate/(R)-2-methylmalate dehydratase large subunit: leuC; 3-isopropylmalate/(R)-2-methylmalate dehydratase small subunit: leuD.
Step 4: D-erythro-3-Methylmalate => 2-Oxobutanoate. 2-Oxobutanoate + CO2 + NADH + H+ <=> D-erythro-3-Methylmalate + NAD+ (R00994, EC 1.1.1.85). Catalysed by 3-isopropylmalate dehydrogenase: ABZO31_23905.

Further reactions:
  L-Threonine => 2-Oxobutanoate. L-Threonine <=> 2-Oxobutanoate + Ammonia (R00996, EC 4.3.1.19). Catalysed by threonine dehydratase: ilvA (ABZO31_21065).
  3-Methyl-2-oxobutanoic acid <=> L-Valine. L-Valine + Pyruvate <=> 3-Methyl-2-oxobutanoic acid + L-Alanine (R01215, EC 2.6.1.66). Catalysed by alanine-synthesizing transaminase: ABZO31_07425, ABZO31_21265.
  L-Leucine <=> 4-Methyl-2-oxopentanoate. L-Leucine + 2-Oxoglutarate <=> 4-Methyl-2-oxopentanoate + L-Glutamate (R01090, EC 2.6.1.42). Catalysed by branched-chain amino acid aminotransferase: ABZO31_03495, ABZO31_05220, ABZO31_23910.

Modules complete in this genome:
  Valine/isoleucine biosynthesis, pyruvate => valine / 2-oxobutanoate => isoleucine (M00019)
  Isoleucine biosynthesis, threonine => 2-oxobutanoate => isoleucine (M00570)
  Leucine biosynthesis, 2-oxoisovalerate => 2-oxoisocaproate (M00432)
